Pathway: C5-Branched dibasic acid metabolism - Rhizobium anhuiense bv. trifolii
KEGG pathway raw00660
Organism: Rhizobium anhuiense bv. trifolii (Prokaryotes > Bacteria > Alphaproteobacteria > Rhizobium)
The steps and any description are KEGG's general ones. This genome's genes are matched to them by orthology.
Class: Metabolism > Carbohydrate metabolism

Isoleucine biosynthesis, pyruvate => 2-oxobutanoate (module M00535, partly present)
(1) Pyruvate => (R)-2-Methylmalate. Reaction R07399. No gene is listed for this step.
(2) (R)-2-Methylmalate <=> 2-Methylmaleate. (R)-2-Methylmalate <=> 2-Methylmaleate + H2O (R03896, EC 4.2.1.35). Catalysed by 3-isopropylmalate/(R)-2-methylmalate dehydratase large subunit: leuC (NE851_08810); 3-isopropylmalate/(R)-2-methylmalate dehydratase small subunit: leuD (NE851_09540).
(3) 2-Methylmaleate <=> D-erythro-3-Methylmalate. 2-Methylmaleate + H2O <=> D-erythro-3-Methylmalate (R03898, EC 4.2.1.35). Catalysed by 3-isopropylmalate/(R)-2-methylmalate dehydratase large subunit: leuC; 3-isopropylmalate/(R)-2-methylmalate dehydratase small subunit: leuD.
(4) D-erythro-3-Methylmalate <=> 2-Oxobutanoate. 2-Oxobutanoate + CO2 + NADH + H+ <=> D-erythro-3-Methylmalate + NAD+ (R00994, EC 1.1.1.85). Catalysed by 3-isopropylmalate dehydrogenase: leuB (NE851_09550).

Further reactions
- Pyruvate => Parapyruvate. Parapyruvate <=> 2 Pyruvate (R00008, EC 4.1.3.17). Catalysed by 4-hydroxy-4-methyl-2-oxoglutarate aldolase: NE851_06740, NE851_22940, NE851_32460.
- Pyruvate => (S)-2-Acetolactate. (S)-2-Acetolactate + CO2 <=> 2 Pyruvate (R00226, EC 2.2.1.6). Catalysed by acetolactate synthase I/II/III large subunit: NE851_02705, NE851_25670, NE851_26145, NE851_34405, NE851_34735; acetolactate synthase I/III small subunit: ilvN (NE851_25665).
- Itaconate <=> Itaconyl-CoA. ATP + Itaconate + CoA <=> ADP + Orthophosphate + Itaconyl-CoA (R02404, EC 6.2.1.5). Catalysed by succinyl-CoA synthetase alpha subunit: sucD (NE851_31480); succinyl-CoA synthetase beta subunit: sucC (NE851_31490).
